EMBL GEMs Mycobacterium szulgai DSM 44166: Folate Metabolism
Organism: Mycobacterium szulgai DSM 44166
12 reactions and 11 genes.
The model file names no subsystems; reactions are grouped by the subsystem or pathway that their identifiers have in BiGG, VMH, KEGG or MetaCyc, so a group may be only a fragment of its pathway.

1. Folate reductase (FOLR2), EC 1.5.1.3
   NADPH + Folate → 7,8-Dihydrofolate + NADP+  (cytosol)
   Genes: WP_085674349.1

2. Glycolaldehyde dehydrogenase (GCALDD), EC 1.2.1.21
   Glycolaldehyde + H2O + NAD+ → Glycolate + 2 H+ + NADH  (cytosol)
   Genes: WP_085672546.1

3. 2-amino-4-hydroxy-6-hydroxymethyldihydropteridine diphosphokinase (HPPK)
   ATP + 2 Amino 4 hydroxy 6 hydroxymethyl 7 8 dihydropteridine → AMP + H+ + 2 Amino 4 hydroxy 6 hydroxymethyl 7 8 dihydropteridine diphosphate  (cytosol)
   Genes: WP_085670139.1

4. Dihydropteroate synthase (FOLD3), EC 2.5.1.15
   4-Aminobenzoate + 2 Amino 4 hydroxy 6 hydroxymethyl 7 8 dihydropteridine diphosphate → Dihydropteroate + Diphosphate  (cytosol)
   Genes: WP_085668955.1 or WP_085670137.1

5. Aminomethyltransferase (FOMETRi), EC 2.1.2.10
   5-Formyltetrahydrofolate + H+ → H2O + 5,10-Methenyltetrahydrofolate  (cytosol)
   Genes: WP_085672074.1

6. Methenyltetrahydrofolate cyclohydrolase (MTHFC), EC 3.5.4.9
   H2O + 5,10-Methenyltetrahydrofolate ⇌ 10-Formyltetrahydrofolate + H+  (cytosol)
   Genes: WP_085671321.1

7. Formyltetrahydrofolate deformylase (FTHFD), EC 3.5.1.10
   10-Formyltetrahydrofolate + H2O → Formate + H+ + 5,6,7,8-Tetrahydrofolate  (cytosol)
   Genes: WP_085669084.1

8. Glycine Cleavage System (GLYCL), EC 2.1.2.10
   Glycine + NAD+ + 5,6,7,8-Tetrahydrofolate → CO2 + 5,10-Methylenetetrahydrofolate + NADH + Ammonium  (cytosol)
   Genes: WP_085669220.1

9. Methylenetetrahydrofolate dehydrogenase (NADP) (MTHFD), EC 1.5.1.5
   5,10-Methylenetetrahydrofolate + NADP+ ⇌ 5,10-Methenyltetrahydrofolate + NADPH  (cytosol)
   Genes: WP_085671321.1

10. Tetrahydrofolate aminomethyltransferase (THFAT), EC 2.1.2.10
   H2O + 5,10-Methenyltetrahydrofolate → 5-Formyltetrahydrofolate + H+  (cytosol)

11. 5 formethyltetrahydrofolate cyclo ligase (FTHFCL), EC 6.3.3.2
   5-Formyltetrahydrofolate + ATP → ADP + 5,10-Methenyltetrahydrofolate + Phosphate  (cytosol)
   Genes: WP_085671797.1

12. Methylenetetrahydrofolate dehydrogenase  NAD (MTHFD2i), EC 1.5.1.15
   5,10-Methylenetetrahydrofolate + NAD+ → 5,10-Methenyltetrahydrofolate + NADH  (cytosol)
   Genes: WP_085668458.1 or WP_085671321.1